Isopentenyl diphosphate biosynthesis via mevalonate pathway in Schistosoma margrebowiei

Class: Isoprenoid biosynthesis. Proteins placed by automatic annotation (unreviewed entries).

Other members. Genes: SMRZ_LOCUS13136 (A0A183MAR1), SMRZ_LOCUS18739 (A0A183MRR4)
